MapMan bin: Photosynthesis > photophosphorylation > chlororespiration > NADH dehydrogenase-like (NDH) complex > assembly and maintenance > assembly factor (CRR6)
Species: Populus trichocarpa
Database: MapMan bin assignment (PLAZA 5.0)
Identifier: 1.1.8.1.6.5
Parent bin: Photosynthesis > photophosphorylation > chlororespiration > NADH dehydrogenase-like (NDH) complex > assembly and maintenance

Genes assigned to this bin (1):
- LOC18099882 (protein CHLORORESPIRATORY REDUCTION 6, chloroplastic)
